Pentose and glucuronate interconversion in Chryseobacterium taeanense

Class: Carbohydrate metabolism. Proteins placed by automatic annotation (unreviewed entries).

Member: glucuronate isomerase (EC 5.3.1.12). Genes: uxaC (SAMN05421846_102106, A0A1G8FDX1)
  D-glucuronate = D-fructuronate [RHEA:13049]
  aldehydo-D-galacturonate = keto-D-tagaturonate [RHEA:27702]
Member: mannonate dehydratase (EC 4.2.1.8). Genes: uxuA (SAMN05421846_102104, A0A1G8FDQ0)
  D-mannonate = 2-dehydro-3-deoxy-D-gluconate + H2O [RHEA:20097]
Member: glucuronate isomerase (EC 5.3.1.12). Genes: uxaC (SAMN05421846_101329, A0A1G8DVX4)
  aldehydo-D-galacturonate = keto-D-tagaturonate [RHEA:27702]
  D-glucuronate = D-fructuronate [RHEA:13049]
